Pyruvate metabolism in Acinetobacter apis ANC 5114
Subsystem of EMBL GEMs Acinetobacter apis ANC 5114, a genome-scale metabolic model of Acinetobacter apis ANC 5114. It holds 9 reactions and 8 genes.
The model file names no subsystems; reactions are grouped by the subsystem or pathway that their identifiers have in BiGG, VMH, KEGG or MetaCyc, so a group may be only a fragment of its pathway.

reaction | equation | compartment | EC | gene rule | PMID
Acetate kinase | Acetate + ATP <=> Acetyl phosphate + ADP | cytosol | 2.7.2.15 | WP_088822695.1 or WP_088823290.1 | -
Phosphotransacetylase | Acetyl-CoA + Phosphate <=> Acetyl phosphate + CoA | cytosol | 2.3.1.8 | WP_088823291.1 | -
Aldose reductase (acetol) | Acetol + H+ + NADPH => (S)-Propane-1,2-diol + NADP+ | cytosol | - | - | -
(S)-Malate:(acceptor) oxidoreductase | FAD + L-Malate => FADH2 + Oxaloacetate | cytosol | 1.1.5.4 | WP_088824269.1 | -
Oxaloacetate decarboxylase | H+ + Oxaloacetate => CO2 + Pyruvate | cytosol | 4.1.1.3 | WP_088823064.1 | -
D-Lactaldehyde NAD+ oxidoreductase (glutathione-formylating) | Reduced glutathione + D-Lactaldehyde + NAD+ <=> H+ + (R)-S-Lactoylglutathione + NADH | cytosol | - | WP_088824364.1 | -
Succinyl-CoA:acetate CoA transferase | Acetate + Succinyl-CoA <=> Acetyl-CoA + Succinate | cytosol | 2.8.3.18 | WP_088823783.1 | -
Alcohol dehydrogenase  reverse rxn  acetaldehyde   ethanol | Acetaldehyde + H+ + NADH => Ethanol + NAD+ | cytosol | 1.1.1.71 | WP_088822227.1 | -
Alcohol dehydrogenase (ethanol) | Ethanol + NAD+ <=> Acetaldehyde + H+ + NADH | cytosol | 1.1.1.71 | WP_088822227.1 or WP_088824364.1 | -